Glycerolipid metabolism in Nothoprocta ornata

Class: Lipid metabolism. Proteins placed by automatic annotation (unreviewed entries).

Member: diacylglycerol kinase (ATP) (EC 2.7.1.107). Genes: Dgkd_0 (NOTORN_R01744, A0A7K7AMQ6), Dgke (NOTORN_R03292, A0A7K7ARC1), Dgkh (NOTORN_R01363, A0A7K7B2Y0)
  a 1,2-diacyl-sn-glycerol + ATP = a 1,2-diacyl-sn-glycero-3-phosphate + ADP + H(+) [RHEA:10272]
  1,2-di-(9Z-octadecenoyl)-sn-glycerol + ATP = 1,2-di-(9Z-octadecenoyl)-sn-glycero-3-phosphate + ADP + H(+) [RHEA:40327]
Member: diacylglycerol kinase (ATP) (EC 2.7.1.107). Genes: Dgki (NOTORN_R00901, A0A7K7AZL6)
  a 1,2-diacyl-sn-glycerol + ATP = a 1,2-diacyl-sn-glycero-3-phosphate + ADP + H(+) [RHEA:10272]
  1,2-di-(9Z-octadecenoyl)-sn-glycerol + ATP = 1,2-di-(9Z-octadecenoyl)-sn-glycero-3-phosphate + ADP + H(+) [RHEA:40327]
  1-octadecanoyl-2-(5Z,8Z,11Z,14Z-eicosatetraenoyl)-sn-glycerol + ATP = 1-octadecanoyl-2-(5Z,8Z,11Z,14Z-eicosatetraenoyl)-sn-glycero-3-phosphate + ADP + H(+) [RHEA:40323]
Member: diacylglycerol kinase (ATP) (EC 2.7.1.107). Genes: Dgkb (NOTORN_R05243, A0A7K7B5T5)
  a 1,2-diacyl-sn-glycerol + ATP = a 1,2-diacyl-sn-glycero-3-phosphate + ADP + H(+) [RHEA:10272]
  1,2-di-(9Z-octadecenoyl)-sn-glycerol + ATP = 1,2-di-(9Z-octadecenoyl)-sn-glycero-3-phosphate + ADP + H(+) [RHEA:40327]
  1-octadecanoyl-2-(5Z,8Z,11Z,14Z-eicosatetraenoyl)-sn-glycerol + ATP = 1-octadecanoyl-2-(5Z,8Z,11Z,14Z-eicosatetraenoyl)-sn-glycero-3-phosphate + ADP + H(+) [RHEA:40323]
  1,2-didecanoyl-sn-glycerol + ATP = 1,2-didecanoyl-sn-glycero-3-phosphate + ADP + H(+) [RHEA:43428]
Member: diacylglycerol kinase (ATP) (EC 2.7.1.107); ceramide kinase (EC 2.7.1.138); acylglycerol kinase (EC 2.7.1.94). Genes: Agk (NOTORN_R00902, A0A7K7AZR9)
  a 1,2-diacyl-sn-glycerol + ATP = a 1,2-diacyl-sn-glycero-3-phosphate + ADP + H(+) [RHEA:10272]
  1,2-di-(9Z-octadecenoyl)-sn-glycerol + ATP = 1,2-di-(9Z-octadecenoyl)-sn-glycero-3-phosphate + ADP + H(+) [RHEA:40327]
  1-(9Z-octadecenoyl)-sn-glycerol + ATP = 1-(9Z-octadecenoyl)-sn-glycero-3-phosphate + ADP + H(+) [RHEA:41079]
  a 1-acyl-sn-glycerol + ATP = a 1-acyl-sn-glycero-3-phosphate + ADP + H(+) [RHEA:33747]
  1-(5Z,8Z,11Z,14Z-eicosatetraenoyl)-sn-glycerol + ATP = 1-(5Z,8Z,11Z,14Z-eicosatetraenoyl)-sn-glycero-3-phosphate + ADP + H(+) [RHEA:43328]
  an N-acylsphing-4-enine + ATP = an N-acylsphing-4-enine 1-phosphate + ADP + H(+) [RHEA:17929]
  a monoacylglycerol + ATP = a monoacyl-sn-glycero-3-phosphate + ADP + H(+) [RHEA:19293]
  a 2-acylglycerol + ATP = a 2-acyl-sn-glycerol 3-phosphate + ADP + H(+) [RHEA:39847]
  1-hexadecanoyl-sn-glycerol + ATP = 1-hexadecanoyl-sn-glycero-3-phosphate + ADP + H(+) [RHEA:43308]
  N-(hexanoyl)sphing-4-enine + ATP = N-hexanoylsphing-4-enine 1-phosphate + ADP + H(+) [RHEA:43312]
  2-(5Z,8Z,11Z,14Z-eicosatetraenoyl)-glycerol + ATP = 2-(5Z,8Z,11Z,14Z-eicosatetraenoyl)-sn-glycero-3-phosphate + ADP + H(+) [RHEA:43316]
Member: diacylglycerol kinase (ATP) (EC 2.7.1.107). Genes: Dgkd_1 (NOTORN_R09509, A0A7K7B5H3)
  1,2-di-(9Z-octadecenoyl)-sn-glycerol + ATP = 1,2-di-(9Z-octadecenoyl)-sn-glycero-3-phosphate + ADP + H(+) [RHEA:40327]
  a 1,2-diacyl-sn-glycerol + ATP = a 1,2-diacyl-sn-glycero-3-phosphate + ADP + H(+) [RHEA:10272]
Member: diacylglycerol kinase (ATP) (EC 2.7.1.107); alkylglycerol kinase (EC 2.7.1.93). Genes: Dgkq (NOTORN_R06833, A0A7K7B064)
  1,2-di-(9Z-octadecenoyl)-sn-glycerol + ATP = 1,2-di-(9Z-octadecenoyl)-sn-glycero-3-phosphate + ADP + H(+) [RHEA:40327]
  a 1,2-diacyl-sn-glycerol + ATP = a 1,2-diacyl-sn-glycero-3-phosphate + ADP + H(+) [RHEA:10272]
  1-octadecanoyl-2-(5Z,8Z,11Z,14Z-eicosatetraenoyl)-sn-glycerol + ATP = 1-octadecanoyl-2-(5Z,8Z,11Z,14Z-eicosatetraenoyl)-sn-glycero-3-phosphate + ADP + H(+) [RHEA:40323]
  1-O-alkyl-2-acyl-sn-glycerol + ATP = 1-O-alkyl-2-acyl-sn-glycero-3-phosphate + ADP + H(+) [RHEA:44072]
  a 1-O-alkyl-sn-glycerol + ATP = a 1-O-alkyl-sn-glycero-3-phosphate + ADP + H(+) [RHEA:16937]
  1-O-hexadecyl-sn-glycerol + ATP = 1-O-hexadecyl-sn-glycero-3-phosphate + ADP + H(+) [RHEA:41672]
  1-O-hexadecyl-2-acetyl-sn-glycerol + ATP = 1-O-hexadecyl-2-acetyl-sn-glycero-3-phosphate + ADP + H(+) [RHEA:41676]
